Organism: Candidatus Methanoplasma termitum. Proteins placed by automatic annotation (unreviewed entries).

Sub-pathway: cob(II)yrinate a,c-diamide from sirohydrochlorin (anaerobic route)
Step 6 of 10: cobalt-precorrin-5B (C(1))-methyltransferase (EC 2.1.1.195). Genes: cbiD (Mpt1_c07150, A0A0A7LC42)
  Co-precorrin-5B + S-adenosyl-L-methionine = Co-precorrin-6A + S-adenosyl-L-homocysteine [RHEA:26285]
Step 10 of 10: cobyrinate a,c-diamide synthase (glutamine-hydrolyzing) (EC 6.3.5.11). Genes: cobB2 (Mpt1_c05110, A0A0A7LDJ6)
  cob(II)yrinate + 2 L-glutamine + 2 ATP + 2 H2O = cob(II)yrinate a,c diamide + 2 L-glutamate + 2 ADP + 2 phosphate + 2 H(+) [RHEA:26289]

Sub-pathway: adenosylcobalamin from cob(II)yrinate a,c-diamide
Step 7 of 7: adenosylcobinamide-GDP ribazoletransferase (EC 2.7.8.26). Genes: cobS (Mpt1_c02280, A0A0A7LAW6)
  alpha-ribazole 5'-phosphate + adenosylcob(III)inamide-GDP = adenosylcob(III)alamin 5'-phosphate + GMP + H(+) [RHEA:23560]
  alpha-ribazole + adenosylcob(III)inamide-GDP = adenosylcob(III)alamin + GMP + H(+) [RHEA:16049]

Not placed at a step:
Other members. Genes: Mpt1_c07110 (A0A0A7LBU1), cobQ2 (Mpt1_c06680, A0A0A7LC23), Mpt1_c07140 (A0A0A7LCA8), cbiM (Mpt1_c09020, A0A0A7LCQ0), cobQ1 (Mpt1_c06670, A0A0A7LE31), Mpt1_c07130 (A0A0A7LEA2), cbiB (Mpt1_c02260, A0A0A7LF64), Mpt1_c07120 (A0A0A7LGK1), cbiT (Mpt1_c07170, A0A0A7LGK4)

Pathway: adenosylcobalamin biosynthesis (cofactor biosynthesis) in Candidatus Methanoplasma termitum.
